Organism: Chromohalobacter beijerinckii. Proteins placed by automatic annotation (unreviewed entries).

Sub-pathway: 2-oxobutanoate from L-threonine
Step 1 of 1: threonine ammonia-lyase (EC 4.3.1.19). Genes: ilvA (BTW10_05370, A0A1Q8TFG5)
  L-threonine = 2-oxobutanoate + NH4(+) [RHEA:22108]

Sub-pathway: L-isoleucine from 2-oxobutanoate
Step 1 of 4: acetolactate synthase (EC 2.2.1.6). Genes: BTW10_05615 (A0A1Q8TEQ6), BTW10_05610 (A0A1Q8TER5)
  2 pyruvate + H(+) = (2S)-2-acetolactate + CO2 [RHEA:25249]
Step 2 of 4: ketol-acid reductoisomerase (NADP(+)) (EC 1.1.1.86); ketol-acid reductoisomerase [NAD(P)(+)] (EC 1.1.1.383). Genes: ilvC (BTW10_05600, A0A1Q8TEQ9)
  (2R)-2,3-dihydroxy-3-methylbutanoate + NADP(+) = (2S)-2-acetolactate + NADPH + H(+) [RHEA:22068]
  (2R,3R)-2,3-dihydroxy-3-methylpentanoate + NADP(+) = (S)-2-ethyl-2-hydroxy-3-oxobutanoate + NADPH + H(+) [RHEA:13493]
Step 3 of 4: dihydroxy-acid dehydratase (EC 4.2.1.9). Genes: ilvD (BTW10_02880, A0A1Q8TFH4)
  (2R)-2,3-dihydroxy-3-methylbutanoate = 3-methyl-2-oxobutanoate + H2O [RHEA:24809]
  (2R,3R)-2,3-dihydroxy-3-methylpentanoate = (S)-3-methyl-2-oxopentanoate + H2O [RHEA:27694]
Step 4 of 4: branched-chain-amino-acid transaminase (EC 2.6.1.42). Genes: BTW10_00415 (A0A1Q8THB5)
  L-isoleucine + 2-oxoglutarate = (S)-3-methyl-2-oxopentanoate + L-glutamate [RHEA:24801]
  L-leucine + 2-oxoglutarate = 4-methyl-2-oxopentanoate + L-glutamate [RHEA:18321]
  L-valine + 2-oxoglutarate = 3-methyl-2-oxobutanoate + L-glutamate [RHEA:24813]

Pathway: L-isoleucine biosynthesis (amino-acid biosynthesis) in Chromohalobacter beijerinckii.
